Pathway: Naphthalene degradation - Geobacter benzoatilyticus
KEGG pathway gbz00626
Organism: Geobacter benzoatilyticus (Prokaryotes > Bacteria > Thermodesulfobacteriota > Geobacter)
Derived from the reference map by orthology, which does not show that the pathway is active here.
Class: Metabolism > Xenobiotics biodegradation and metabolism

Reactions:
* 1-Hydroxymethylnaphthalene => 1-Naphthaldehyde. 1-Hydroxymethylnaphthalene + NAD+ <=> 1-Naphthaldehyde + NADH + H+ (R06917, EC 1.1.1.1). Catalysed by alcohol dehydrogenase, propanol-preferring: JZM60_02700; alcohol dehydrogenase: JZM60_00175.
* (2-Naphthyl)methanol => 2-Naphthaldehyde. (2-Naphthyl)methanol + NAD+ <=> 2-Naphthaldehyde + NADH + H+ (R06927, EC 1.1.1.1). Catalysed by alcohol dehydrogenase, propanol-preferring: JZM60_02700; alcohol dehydrogenase: JZM60_00175.
